Organism: Capsicum annuum
Source: MapMan bin assignment (PLAZA 5.0)

Genes assigned to this bin (1):
- CAN.G508.2

MapMan bin: Photosynthesis > photophosphorylation > photosystem II > assembly > assembly factor (Psb29)
Identifier: 1.1.1.3.10
Parent bin: Photosynthesis > photophosphorylation > photosystem II > assembly
